A KEGG organism pathway
Organism: Corynebacterium aquilae (Prokaryotes > Bacteria > Actinomycetota > Corynebacterium)
Projected from a reference pathway through KEGG orthologs, so not all of it need apply to this organism.

Reactions
* 1-Pyrroline-4-hydroxy-2-carboxylate => 2,5-Dioxopentanoate. 1-Pyrroline-4-hydroxy-2-carboxylate + H2O <=> 2,5-Dioxopentanoate + Ammonia (R02280, EC 3.5.4.22). Catalysed by 1-pyrroline-4-hydroxy-2-carboxylate deaminase: CAQU_10635.
* D-Alanine => D-Alanyl-D-alanine. ATP + 2 D-Alanine <=> ADP + Orthophosphate + D-Alanyl-D-alanine (R01150, EC 6.3.2.4). Catalysed by D-alanine-D-alanine ligase: CAQU_05675.
* D-Glutamine => D-Glutamate. D-Glutamine + H2O <=> D-Glutamate + Ammonia (R01579, EC 3.5.1.2). Catalysed by phosphoribosylformylglycinamidine synthase subunit PurQ / glutaminase: CAQU_10465.
* D-Glutamate => UDP-N-acetylmuramoyl-L-alanyl-D-glutamate. ATP + UDP-N-acetylmuramoyl-L-alanine + D-Glutamate <=> ADP + Orthophosphate + UDP-N-acetylmuramoyl-L-alanyl-D-glutamate (R02783, EC 6.3.2.9). Catalysed by UDP-N-acetylmuramoylalanine--D-glutamate ligase: murD (CAQU_08435).
* L-Glutamate <=> D-Glutamate (R00260, EC 5.1.1.3). Catalysed by glutamate racemase: CAQU_10090.
* L-Proline <=> D-Proline (R01255, EC 5.1.1.4). Catalysed by proline racemase: CAQU_10630.
* LL-2,6-Diaminoheptanedioate <=> meso-2,6-Diaminoheptanedioate (R02735, EC 5.1.1.7). Catalysed by diaminopimelate epimerase: CAQU_07425.
* meso-2,6-Diaminoheptanedioate => L-Lysine. meso-2,6-Diaminoheptanedioate <=> L-Lysine + CO2 (R00451, EC 4.1.1.20). Catalysed by diaminopimelate decarboxylase: CAQU_05100.

Name of this pathway: D-Amino acid metabolism - Corynebacterium aquilae
KEGG pathway caqu00470
Class: Metabolism > Metabolism of other amino acids
